AGORA2 Lactobacillus versmoldensis DSM 14857 KCTC 3814: Glycerophospholipid metabolism
Organism: Lactobacillus versmoldensis DSM 14857 KCTC 3814
132 reactions and 15 genes.
Reactions are grouped by the subsystem they have in other AGORA2 strains.

reaction | equation | compartment | EC | gene rule | PMID
1,3-propanediol dehydrogenase, reversible | 3-Hydroxypropanal + H+ + NADH <=> Propane-1,3-diol + NAD+ | cytoplasm | 1.1.1.202 | FC27_RS04685 | -
14-methyl-hexa-decanoyl-ACP[acyl-carrier-protein] transferase | 14-methyl-hexa-decanoyl-ACP + CoA <=> acyl carrier protein + fa12coa,Anteiso-C17:0 CoA Anteisoheptadecanoyl-CoA | cytoplasm | 2.3.1.180 | - | -
2-methylbutanoyl-CoA[acyl-carrier-protein] transferase | 2-methylbutanoyl-CoA(4-) + acyl carrier protein <=> 2-methylbutanoyl-ACP,2-methylbutyryl-ACP + CoA | cytoplasm | 2.3.1.180 | - | -
15-methyl-hexa-decanoyl-ACP[acyl-carrier-protein] transferase | 15-methyl-hexa-decanoyl-ACP + CoA <=> acyl carrier protein + fa11coa, Iso-C17:0 CoA Isoheptadecanoyl-CoA | cytoplasm | 2.3.1.180 | - | -
3-methylbutanoyl-CoA[acyl-carrier-protein] transferase | acyl carrier protein + Isovaleryl-CoA <=> 3-methylbutanoyl-ACP,isovaleryl-ACP + CoA | cytoplasm | 2.3.1.180 | - | -
stearyl-ACP[acyl-carrier-protein] transferase | CoA + Octadecanoyl-ACP (n-C18:0ACP) <=> acyl carrier protein + Stearoyl-CoA (n-C18:0CoA) | cytoplasm | 2.3.1.180 | - | -
stearoyl-1-acylglycerol-3-phosphate O-acyltransferase | 1-octadecanoyl-sn-glycerol 3-phosphate + Stearoyl-CoA (n-C18:0CoA) => CoA + 1,2-dioctadecanoyl-sn-glycerol 3-phosphate | cytoplasm | 2.3.1.51 | FC27_RS00595 | -
CDP-diacylglycerol synthetase (n-C18:0) | CTP + H+ + 1,2-dioctadecanoyl-sn-glycerol 3-phosphate => CDP-1,2-dioctadecanoylglycerol + Diphosphate | cytoplasm | 2.7.7.41 | FC27_RS00635 | -
Phosphatidylglycerol synthase (n-C18:0) | CDP-1,2-dioctadecanoylglycerol + Glycerol 3-phosphate => CMP + H+ + Phosphatidylglycerophosphate (dioctadecanoyl, n-C18:0) | cytoplasm | 2.7.8.5 | FC27_RS08595 | -
phosphatidylglycerol phosphate phosphatase (n-C18:0) | H2O + Phosphatidylglycerophosphate (dioctadecanoyl, n-C18:0) => Phosphatidylglycerol (dioctadecanoyl, n-C18:0) + phosphate | cytoplasm | 3.1.3.27 | - | -
stearoyl-cardiolipin synthase | 2 Phosphatidylglycerol (dioctadecanoyl, n-C18:0) <=> cardiolipin (tetraoctadecanoyl, n-C18:0) + Glycerol | cytoplasm | 2.7.8.- | FC27_RS04790 | -
myristoyl-cardiolipin synthase | 2 Phosphatidylglycerol (ditetradecanoyl, n-C14:0) <=> cardiolipin (tetratetradecanoyl, n-C14:0) + Glycerol | cytoplasm | 2.7.8.- | FC27_RS04790 | -
palmitoyl-cardiolipin synthase | 2 Phosphatidylglycerol (dihexadecanoyl, n-C16:0) <=> cardiolipin (tetrahexadecanoyl, n-C16:0) + Glycerol | cytoplasm | 2.7.8.- | FC27_RS04790 | -
anteisopentadecanoyl-cardiolipin synthase | 2 Phosphatidylglycerol (12-methyl-tetradecanoyl, anteiso-C15) <=> cardiolipin (12-methyl-tetradecanoyl, anteiso-C15) + Glycerol | cytoplasm | 2.7.8.- | FC27_RS04790 | -
anteisoheptadecanoyl-cardiolipin synthase | 2 Phosphatidylglycerol (14-methyl-hexadecanoyl, anteiso-C17) <=> cardiolipin (14-methyl-hexadecanoyl, anteiso-C17) + Glycerol | cytoplasm | 2.7.8.- | FC27_RS04790 | -
isotetradecanoyl-cardiolipin synthase | 2 Phosphatidylglycerol (12-methyltridecanoyl, iso-C14) <=> cardiolipin (12-methyl-tridecanoyl, iso-C14) + Glycerol | cytoplasm | 2.7.8.- | FC27_RS04790 | -
isopentadecanoyl-cardiolipin synthase | 2 Phosphatidylglycerol (13-methyltetradecanoyl, iso-C15) <=> cardiolipin (13-methyl-tetradecanoyl, iso-C15) + Glycerol | cytoplasm | 2.7.8.- | FC27_RS04790 | -
isohexadecanoyl-cardiolipin synthase | 2 Phosphatidylglycerol (14-methylpentadecanoyl, iso-C16) <=> cardiolipin (14-methyl-pentadecanoyl, iso-C16) + Glycerol | cytoplasm | 2.7.8.- | FC27_RS04790 | -
isoheptadecanoyl-cardiolipin synthase | 2 Phosphatidylglycerol (15-methyl-hexadecanoyl, iso-C17) <=> cardiolipin (15-methyl-hexadecanoyl, iso-C17) + Glycerol | cytoplasm | 2.7.8.- | FC27_RS04790 | -
Glycerol Kinase | ATP + Glycerol => ADP + Glycerol 3-phosphate + H+ | cytoplasm | 2.7.1.30 | FC27_RS11095 or FC27_RS11105 | -
glycerol-3-phosphate acyltransferase (C12:0) | Dodecanoyl-ACP (n-C12:0ACP) + Glycerol 3-phosphate => 1-acyl-sn-glycerol 3-phosphate(2-) + acyl carrier protein | cytoplasm | 2.3.1.15 | FC27_RS08875 and FC27_RS00470 | -
1-tetradecanoyl-sn-glycerol 3-phosphate O-acyltransferase (n-C12:0) | 1-acyl-sn-glycerol 3-phosphate(2-) + Dodecanoyl-ACP (n-C12:0ACP) => acyl carrier protein + 1,2-didodecanoyl-sn-glycerol 3-phosphate | cytoplasm | 2.3.1.51 | FC27_RS00595 | -
CDP-diacylglycerol synthetase (n-C12:0) | CTP + H+ + 1,2-didodecanoyl-sn-glycerol 3-phosphate => CDP-1,2-didodecanoylglycerol + Diphosphate | cytoplasm | 2.7.7.41 | FC27_RS00635 | -
Phosphatidylglycerol synthase (n-C12:0) | CDP-1,2-didodecanoylglycerol + Glycerol 3-phosphate => CMP + H+ + Phosphatidylglycerophosphate (didodecanoyl, n-C12:0) | cytoplasm | 2.7.8.5 | FC27_RS08595 | -
Lysophospholipase L1 (2-acylglycerophosphotidate, n-C12:0) | 1-acyl-sn-glycerol 3-phosphate(2-) + H2O => laurate + Glycerol 3-phosphate + H+ | cytoplasm | 3.1.1.5 | FC27_RS02465 or FC27_RS06615 | -
glycerol-3-phosphate acyltransferase (C14:0) | Glycerol 3-phosphate + Myristoyl-ACP (n-C14:0ACP) => 1-tetradecanoyl-sn-glycerol 3-phosphate + acyl carrier protein | cytoplasm | 2.3.1.15 | FC27_RS08875 and FC27_RS00470 | -
myristoyl-1-acylglycerol-3-phosphate O-acyltransferase | 1-tetradecanoyl-sn-glycerol 3-phosphate + Tetradecanoyl-CoA (n-C14:0CoA) => CoA + 1,2-ditetradecanoyl-sn-glycerol 3-phosphate | cytoplasm | 2.3.1.51 | FC27_RS00595 | -
CDP-diacylglycerol synthetase (n-C14:0) | CTP + H+ + 1,2-ditetradecanoyl-sn-glycerol 3-phosphate => CDP-1,2-ditetradecanoylglycerol + Diphosphate | cytoplasm | 2.7.7.41 | FC27_RS00635 | -
Phosphatidylglycerol synthase (n-C14:0) | CDP-1,2-ditetradecanoylglycerol + Glycerol 3-phosphate => CMP + H+ + Phosphatidylglycerophosphate (ditetradecanoyl, n-C14:0) | cytoplasm | 2.7.8.5 | FC27_RS08595 | -
1-tetradecanoyl-sn-glycerol 3-phosphate O-acyltransferase (n-C14:0) | 1-tetradecanoyl-sn-glycerol 3-phosphate + Myristoyl-ACP (n-C14:0ACP) => acyl carrier protein + 1,2-ditetradecanoyl-sn-glycerol 3-phosphate | cytoplasm | 2.3.1.51 | FC27_RS00595 | -
Lysophospholipase L1 (2-acylglycerophosphotidate, n-C14:0) | 1-tetradecanoyl-sn-glycerol 3-phosphate + H2O => Glycerol 3-phosphate + H+ + tetradecanoate (n-C14:0) | cytoplasm | 3.1.1.5 | FC27_RS02465 or FC27_RS06615 | -
glycerol-3-phosphate acyltransferase (C14:1) | Glycerol 3-phosphate + cis-tetradec-7-enoyl-[acyl-carrier protein] (n-C14:1) => 1-tetradec-7-enoyl-sn-glycerol 3-phosphate + acyl carrier protein | cytoplasm | 2.3.1.15 | FC27_RS00470 and FC27_RS08875 | -
1-tetradec-7-enoyl-sn-glycerol 3-phosphate O-acyltransferase (n-C14:1) | 1-tetradec-7-enoyl-sn-glycerol 3-phosphate + cis-tetradec-7-enoyl-[acyl-carrier protein] (n-C14:1) => acyl carrier protein + 1,2-ditetradec-7-enoyl-sn-glycerol 3-phosphate | cytoplasm | 2.3.1.51 | FC27_RS00595 | -
CDP-diacylglycerol synthetase (n-C14:1) | CTP + H+ + 1,2-ditetradec-7-enoyl-sn-glycerol 3-phosphate => CDP-1,2-ditetradec-7-enoylglycerol + Diphosphate | cytoplasm | 2.7.7.41 | FC27_RS00635 | -
Phosphatidylglycerol synthase (n-C14:1) | CDP-1,2-ditetradec-7-enoylglycerol + Glycerol 3-phosphate => CMP + H+ + Phosphatidylglycerophosphate (ditetradec-7-enoyl, n-C14:1) | cytoplasm | 2.7.8.5 | FC27_RS08595 | -
Lysophospholipase L1 (2-acylglycerophosphotidate, n-C14:1) | 1-tetradec-7-enoyl-sn-glycerol 3-phosphate + H2O => Glycerol 3-phosphate + H+ + tetradecenoate (n-C14:1) | cytoplasm | 3.1.1.5 | FC27_RS02465 or FC27_RS06615 | -
glycerol-3-phosphate acyltransferase (C16:0) | Glycerol 3-phosphate + Palmitoyl-ACP (n-C16:0ACP) => 1-hexadecanoyl-sn-glycerol 3-phosphate + acyl carrier protein | cytoplasm | 2.3.1.15 | FC27_RS08875 and FC27_RS00470 | -
palmitoyl-1-acylglycerol-3-phosphate O-acyltransferase | 1-hexadecanoyl-sn-glycerol 3-phosphate + Palmitoyl-CoA (n-C16:0CoA) => CoA + 1,2-dihexadecanoyl-sn-glycerol 3-phosphate | cytoplasm | 2.3.1.51 | FC27_RS00595 | -
CDP-diacylglycerol synthetase (n-C16:0) | CTP + H+ + 1,2-dihexadecanoyl-sn-glycerol 3-phosphate => CDP-1,2-dihexadecanoylglycerol + Diphosphate | cytoplasm | 2.7.7.41 | FC27_RS00635 | -
Phosphatidylglycerol synthase (n-C16:0) | CDP-1,2-dihexadecanoylglycerol + Glycerol 3-phosphate => CMP + H+ + Phosphatidylglycerophosphate (dihexadecanoyl, n-C16:0) | cytoplasm | 2.7.8.5 | FC27_RS08595 | -
1-hexadecanoyl-sn-glycerol 3-phosphate O-acyltransferase (n-C16:0) | 1-hexadecanoyl-sn-glycerol 3-phosphate + Palmitoyl-ACP (n-C16:0ACP) => acyl carrier protein + 1,2-dihexadecanoyl-sn-glycerol 3-phosphate | cytoplasm | 2.3.1.51 | FC27_RS00595 | -
Lysophospholipase L1 (2-acylglycerophosphotidate, n-C16:0) | 1-hexadecanoyl-sn-glycerol 3-phosphate + H2O => Glycerol 3-phosphate + H+ + Hexadecanoate (n-C16:0) | cytoplasm | 3.1.1.5 | FC27_RS02465 or FC27_RS06615 | -
glycerol-3-phosphate acyltransferase (C16:1) | Glycerol 3-phosphate + cis-hexadec-9-enoyl-[acyl-carrier protein] (n-C16:1) => 1-hexadec-9-enoyl-sn-glycerol 3-phosphate + acyl carrier protein | cytoplasm | 2.3.1.15 | FC27_RS08875 and FC27_RS00470 | -
1-hexadec-7-enoyl-sn-glycerol 3-phosphate O-acyltransferase (n-C16:1) | 1-hexadec-9-enoyl-sn-glycerol 3-phosphate + cis-hexadec-9-enoyl-[acyl-carrier protein] (n-C16:1) => acyl carrier protein + 1,2-dihexadec-9-enoyl-sn-glycerol 3-phosphate | cytoplasm | 2.3.1.51 | FC27_RS00595 | -
CDP-diacylglycerol synthetase (n-C16:1) | CTP + H+ + 1,2-dihexadec-9-enoyl-sn-glycerol 3-phosphate => CDP-1,2-dihexadec-9-enoylglycerol + Diphosphate | cytoplasm | 2.7.7.41 | FC27_RS00635 | -
Phosphatidylglycerol synthase (n-C16:1) | CDP-1,2-dihexadec-9-enoylglycerol + Glycerol 3-phosphate => CMP + H+ + Phosphatidylglycerophosphate (dihexadec-9-enoyl, n-C16:1) | cytoplasm | 2.7.8.5 | FC27_RS08595 | -
Lysophospholipase L1 (2-acylglycerophosphotidate, n-C16:1) | 1-hexadec-9-enoyl-sn-glycerol 3-phosphate + H2O => Glycerol 3-phosphate + H+ + Hexadecenoate (n-C16:1) | cytoplasm | 3.1.1.5 | FC27_RS02465 or FC27_RS06615 | -
glycerol-3-phosphate acyltransferase (C18:0) | Glycerol 3-phosphate + Octadecanoyl-ACP (n-C18:0ACP) => 1-octadecanoyl-sn-glycerol 3-phosphate + acyl carrier protein | cytoplasm | 2.3.1.15 | FC27_RS00470 and FC27_RS08875 | -
1-octadecanoyl-sn-glycerol 3-phosphate O-acyltransferase (n-C18:0) | 1-octadecanoyl-sn-glycerol 3-phosphate + Octadecanoyl-ACP (n-C18:0ACP) => acyl carrier protein + 1,2-dioctadecanoyl-sn-glycerol 3-phosphate | cytoplasm | 2.3.1.51 | FC27_RS00595 | -
Lysophospholipase L1 (2-acylglycerophosphotidate, n-C18:0) | 1-octadecanoyl-sn-glycerol 3-phosphate + H2O => Glycerol 3-phosphate + H+ + octadecanoate (n-C18:0) | cytoplasm | 3.1.1.5 | FC27_RS02465 or FC27_RS06615 | -
glycerol-3-phosphate acyltransferase (C18:1) | Glycerol 3-phosphate + cis-octadec-11-enoyl-[acyl-carrier protein] (n-C18:1) => 1-octadec-11-enoyl-sn-glycerol 3-phosphate + acyl carrier protein | cytoplasm | 2.3.1.15 | FC27_RS08875 and FC27_RS00470 | -
1-octadec-7-enoyl-sn-glycerol 3-phosphate O-acyltransferase (n-C18:1) | 1-octadec-11-enoyl-sn-glycerol 3-phosphate + cis-octadec-11-enoyl-[acyl-carrier protein] (n-C18:1) => acyl carrier protein + 1,2-dioctadec-11-enoyl-sn-glycerol 3-phosphate | cytoplasm | 2.3.1.51 | FC27_RS00595 | -
CDP-diacylglycerol synthetase (n-C18:1) | CTP + H+ + 1,2-dioctadec-11-enoyl-sn-glycerol 3-phosphate => CDP-1,2-dioctadec-11-enoylglycerol + Diphosphate | cytoplasm | 2.7.7.41 | FC27_RS00635 | -
Phosphatidylglycerol synthase (n-C18:1) | CDP-1,2-dioctadec-11-enoylglycerol + Glycerol 3-phosphate => CMP + H+ + Phosphatidylglycerophosphate (dioctadec-11-enoyl, n-C18:1) | cytoplasm | 2.7.8.5 | FC27_RS08595 | -
Lysophospholipase L1 (2-acylglycerophosphotidate, n-C18:1) | 1-octadec-11-enoyl-sn-glycerol 3-phosphate + H2O => Glycerol 3-phosphate + H+ + octadecenoate (n-C18:1) | cytoplasm | 3.1.1.5 | FC27_RS02465 or FC27_RS06615 | -
anteisopentadecanoyl-glycerol-3-phosphate O-acyltransferase | fa4coa,Anteiso-C15:0 CoA Anteisopentadecanoyl-CoA + Glycerol 3-phosphate + H+ => 1-anteisopentadecanoyl-sn-glycerol 3-phosphate (12-methyl-tetradecanoyl, anteiso-C15) + CoA | cytoplasm | 2.3.1.15 | FC27_RS00470 and FC27_RS08875 | -
anteisopentadecanoyl-1-acylglycerol-3-phosphate O-acyltransferase | 1-anteisopentadecanoyl-sn-glycerol 3-phosphate (12-methyl-tetradecanoyl, anteiso-C15) + fa4coa,Anteiso-C15:0 CoA Anteisopentadecanoyl-CoA => CoA + H+ + 1,2-dianteisopentadecanoyl-sn-glycerol 3-phosphate (12-methyl-tetradecanoyl, anteiso-C15) | cytoplasm | 2.3.1.51 | FC27_RS00595 | -
anteisopentadecanoyl-phosphatidate cytidylyltransferase | CTP + H+ + 1,2-dianteisopentadecanoyl-sn-glycerol 3-phosphate (12-methyl-tetradecanoyl, anteiso-C15) => CDP-1,2-dianteisopentadecanoylglycerol (12-methyl-tetradecanoyl, anteiso-C15) + Diphosphate | cytoplasm | 2.7.7.41 | FC27_RS00635 | -
anteisopentadecanoyl-CDPdiacylglycerolsn-glycerol-3-phosphate 3-phosphatidyltransferase | CDP-1,2-dianteisopentadecanoylglycerol (12-methyl-tetradecanoyl, anteiso-C15) + Glycerol 3-phosphate => CMP + H+ + Phosphatidylglycerophosphate (12-methyl-tetradecanoyl, anteiso-C15) | cytoplasm | 2.7.8.5 | FC27_RS08595 | -
anteisoheptadecanoyl-glycerol-3-phosphate O-acyltransferase | fa12coa,Anteiso-C17:0 CoA Anteisoheptadecanoyl-CoA + Glycerol 3-phosphate => 1-anteisoheptadecanoyl-sn-glycerol 3-phosphate (14-methyl-hexadecanoyl, anteiso-C17) + CoA | cytoplasm | 2.3.1.15 | FC27_RS00470 and FC27_RS08875 | -
anteisoheptadecanoyl-1-acylglycerol-3-phosphate O-acyltransferase | 1-anteisoheptadecanoyl-sn-glycerol 3-phosphate (14-methyl-hexadecanoyl, anteiso-C17) + fa12coa,Anteiso-C17:0 CoA Anteisoheptadecanoyl-CoA => CoA + 1,2-dianteisoheptadecanoyl-sn-glycerol 3-phosphate (14-methyl-hexadecanoyl, anteiso-C17) | cytoplasm | 2.3.1.51 | FC27_RS00595 | -
anteisoheptadecanoyl-phosphatidate cytidylyltransferase | CTP + H+ + 1,2-dianteisoheptadecanoyl-sn-glycerol 3-phosphate (14-methyl-hexadecanoyl, anteiso-C17) => CDP-1,2-dianteisoheptadecanoylglycerol (14-methyl-hexadecanoyl, anteiso-C17) + Diphosphate | cytoplasm | 2.7.7.41 | FC27_RS00635 | -
anteisoheptadecanoyl-CDPdiacylglycerolsn-glycerol-3-phosphate 3-phosphatidyltransferase | CDP-1,2-dianteisoheptadecanoylglycerol (14-methyl-hexadecanoyl, anteiso-C17) + Glycerol 3-phosphate => CMP + H+ + Phosphatidylglycerophosphate (14-methyl-hexadecanoyl, anteiso-C17) | cytoplasm | 2.7.8.5 | FC27_RS08595 | -
anteisoheptadecanoyl-Phosphatidylglycerophosphate phosphohydrolase | H2O + Phosphatidylglycerophosphate (14-methyl-hexadecanoyl, anteiso-C17) => Phosphatidylglycerol (14-methyl-hexadecanoyl, anteiso-C17) + phosphate | cytoplasm | 3.1.3.27 | - | -
anteisoheptadecanoyl-CDPdiacylglycerol-serine O-phosphatidyltransferase | CDP-1,2-dianteisoheptadecanoylglycerol (14-methyl-hexadecanoyl, anteiso-C17) + L-serine => CMP + H+ + Phosphatidylserine (14-methyl-hexadecanoyl, anteiso-C17) | cytoplasm | 2.7.8.8 | - | -
anteisoheptadecanoyl-phosphatidylserine decarboxylase | H+ + Phosphatidylserine (14-methyl-hexadecanoyl, anteiso-C17) => CO2 + Phosphatidylethanolamine (14-methyl-hexadecanoyl, anteiso-C17) | cytoplasm | 4.1.1.65 | - | -
isotetradecanoyl-glycerol-3-phosphate O-acyltransferase | Glycerol 3-phosphate + H+ + fa1coa,Iso-C14:0 CoA Isotetradecanoyl-CoA => 1-isotetradecanoyl-sn-glycerol 3-phosphate (12-methyl-tridecanoyl, iso-C14) + CoA | cytoplasm | 2.3.1.15 | FC27_RS00470 and FC27_RS08875 | -
isotetradecanoyl-1-acylglycerol-3-phosphate O-acyltransferase | 1-isotetradecanoyl-sn-glycerol 3-phosphate (12-methyl-tridecanoyl, iso-C14) + fa1coa,Iso-C14:0 CoA Isotetradecanoyl-CoA => CoA + H+ + 1,2-diisotetradecanoyl-sn-glycerol 3-phosphate (12-methyl-tridecanoyl, iso-C14) | cytoplasm | 2.3.1.51 | FC27_RS00595 | -
isotetradecanoyl-phosphatidate cytidylyltransferase | CTP + H+ + 1,2-diisotetradecanoyl-sn-glycerol 3-phosphate (12-methyl-tridecanoyl, iso-C14) => CDP-1,2-diisotetradecanoylglycerol (12-methyl-tridecanoyl, iso-C14) + Diphosphate | cytoplasm | 2.7.7.41 | FC27_RS00635 | -
isotetradecanoyl-CDPdiacylglycerolsn-glycerol-3-phosphate 3-phosphatidyltransferase | CDP-1,2-diisotetradecanoylglycerol (12-methyl-tridecanoyl, iso-C14) + Glycerol 3-phosphate => CMP + H+ + Phosphatidylglycerophosphate (12-methyltridecanoyl, iso-C14) | cytoplasm | 2.7.8.5 | FC27_RS08595 | -
isopentadecanoyl-glycerol-3-phosphate O-acyltransferase | Glycerol 3-phosphate + H+ + fa3coa,Iso-C15:0 CoA Isopentadecanoyl-CoA => 1-isopentadecanoyl-sn-glycerol 3-phosphate (13-methyl-tetradecanoyl, iso-C15) + CoA | cytoplasm | 2.3.1.15 | FC27_RS00470 and FC27_RS08875 | -
isopentadecanoyl-1-acylglycerol-3-phosphate O-acyltransferase | 1-isopentadecanoyl-sn-glycerol 3-phosphate (13-methyl-tetradecanoyl, iso-C15) + fa3coa,Iso-C15:0 CoA Isopentadecanoyl-CoA => CoA + H+ + 1,2-diisopentadecanoyl-sn-glycerol 3-phosphate (13-methyl-tetradecanoyl, iso-C15) | cytoplasm | 2.3.1.51 | FC27_RS00595 | -
isopentadecanoyl-phosphatidate cytidylyltransferase | CTP + H+ + 1,2-diisopentadecanoyl-sn-glycerol 3-phosphate (13-methyl-tetradecanoyl, iso-C15) => CDP-1,2-diisopentadecanoylglycerol (13-methyl-tetradecanoyl, iso-C15) + Diphosphate | cytoplasm | 2.7.7.41 | FC27_RS00635 | -
isopentadecanoyl-CDPdiacylglycerolsn-glycerol-3-phosphate 3-phosphatidyltransferase | CDP-1,2-diisopentadecanoylglycerol (13-methyl-tetradecanoyl, iso-C15) + Glycerol 3-phosphate => CMP + H+ + Phosphatidylglycerophosphate (13-methyltetradecanoyl, iso-C15) | cytoplasm | 2.7.8.5 | FC27_RS08595 | -
isohexadecanoyl-glycerol-3-phosphate O-acyltransferase | Glycerol 3-phosphate + H+ + fa6coa,Iso-C16:0 CoA Isohexadecanoyl-CoA => 1-isohexadecanoyl-sn-glycerol 3-phosphate (14-methyl-pentadecanoyl, iso-C16) + CoA | cytoplasm | 2.3.1.15 | FC27_RS08875 and FC27_RS00470 | -
isohexadecanoyl-1-acylglycerol-3-phosphate O-acyltransferase | 1-isohexadecanoyl-sn-glycerol 3-phosphate (14-methyl-pentadecanoyl, iso-C16) + fa6coa,Iso-C16:0 CoA Isohexadecanoyl-CoA => CoA + H+ + 1,2-diisohexadecanoyl-sn-glycerol 3-phosphate (14-methyl-pentadecanoyl, iso-C16) | cytoplasm | 2.3.1.51 | FC27_RS00595 | -
isohexadecanoyl-phosphatidate cytidylyltransferase | CTP + H+ + 1,2-diisohexadecanoyl-sn-glycerol 3-phosphate (14-methyl-pentadecanoyl, iso-C16) => CDP-1,2-diisohexadecanoylglycerol (14-methyl-pentadecanoyl, iso-C16) + Diphosphate | cytoplasm | 2.7.7.41 | FC27_RS00635 | -
isohexadecanoyl-CDPdiacylglycerolsn-glycerol-3-phosphate 3-phosphatidyltransferase | CDP-1,2-diisohexadecanoylglycerol (14-methyl-pentadecanoyl, iso-C16) + Glycerol 3-phosphate => CMP + H+ + Phosphatidylglycerophosphate (14-methylpentadecanoyl, iso-C16) | cytoplasm | 2.7.8.5 | FC27_RS08595 | -
isoheptadecanoyl-glycerol-3-phosphate O-acyltransferase | Glycerol 3-phosphate + fa11coa, Iso-C17:0 CoA Isoheptadecanoyl-CoA => 1-isoheptadecanoyl-sn-glycerol 3-phosphate (15-methyl-hexadecanoyl, iso-C17) + CoA | cytoplasm | 2.3.1.15 | FC27_RS08875 and FC27_RS00470 | -
isoheptadecanoyl-1-acylglycerol-3-phosphate O-acyltransferase | 1-isoheptadecanoyl-sn-glycerol 3-phosphate (15-methyl-hexadecanoyl, iso-C17) + fa11coa, Iso-C17:0 CoA Isoheptadecanoyl-CoA => CoA + 1,2-diisoheptadecanoyl-sn-glycerol 3-phosphate (15-methyl-hexadecanoyl, iso-C17) | cytoplasm | 2.3.1.51 | FC27_RS00595 | -
isoheptadecanoyl-phosphatidate cytidylyltransferase | CTP + H+ + 1,2-diisoheptadecanoyl-sn-glycerol 3-phosphate (15-methyl-hexadecanoyl, iso-C17) => CDP-1,2-diisoheptadecanoylglycerol (15-methyl-hexadecanoyl, iso-C17) + Diphosphate | cytoplasm | 2.7.7.41 | FC27_RS00635 | -
isoheptadecanoyl-CDPdiacylglycerolsn-glycerol-3-phosphate 3-phosphatidyltransferase | CDP-1,2-diisoheptadecanoylglycerol (15-methyl-hexadecanoyl, iso-C17) + Glycerol 3-phosphate => CMP + H+ + Phosphatidylglycerophosphate (15-methyl-hexadecanoyl, iso-C17) | cytoplasm | 2.7.8.5 | FC27_RS08595 | -
isoheptadecanoyl-Phosphatidylglycerophosphate phosphohydrolase | H2O + Phosphatidylglycerophosphate (15-methyl-hexadecanoyl, iso-C17) => Phosphatidylglycerol (15-methyl-hexadecanoyl, iso-C17) + phosphate | cytoplasm | 3.1.3.27 | - | -
isoheptadecanoyl-CDPdiacylglycerol-serine O-phosphatidyltransferase | CDP-1,2-diisoheptadecanoylglycerol (15-methyl-hexadecanoyl, iso-C17) + L-serine => CMP + H+ + Phosphatidylserine (15-methyl-hexadecanoyl, iso-C17) | cytoplasm | 2.7.8.8 | - | -
isoheptadecanoyl-phosphatidylserine decarboxylase | H+ + Phosphatidylserine (15-methyl-hexadecanoyl, iso-C17) => CO2 + Phosphatidylethanolamine (15-methyl-hexadecanoyl, iso-C17) | cytoplasm | 4.1.1.65 | - | -
glycerol-3-phosphate cytidylyltransferase | CTP + Glycerol 3-phosphate + H+ => CDPglycerol + Diphosphate | cytoplasm | 2.7.7.39 | - | -
glycerol-3-phosphate dehydrogenase (ubiquinone-8) | Glycerol 3-phosphate + Ubiquinone-8 => Dihydroxyacetone phosphate + Ubiquinol-8 | cytoplasm | 1.1.99.5 | FC27_RS08340 | -
glycerol-3-phosphate dehydrogenase (menaquinone-8) | Glycerol 3-phosphate + Menaquinone 8 => Dihydroxyacetone phosphate + Menaquinol 8 | cytoplasm | 1.1.99.5 | FC27_RS08340 | -
glycerol-3-phosphate dehydrogenase (demethylmenaquinone-8) | 2-Demethylmenaquinone 8 + Glycerol 3-phosphate => 2-Demethylmenaquinol 8 + Dihydroxyacetone phosphate | cytoplasm | 1.1.99.5 | FC27_RS08340 | -
glycerol 3 phosphate dehydrogenase FAD | FAD + Glycerol 3-phosphate => Dihydroxyacetone phosphate + FADH2 | cytoplasm | 1.1.5.3 | FC27_RS08340 | -
Phosphatidylserine syntase (n-C18:0) | CDP-1,2-dioctadecanoylglycerol + L-serine => CMP + H+ + phosphatidylserine (dioctadecanoyl, n-C18:0) | cytoplasm | 2.7.8.8 | - | -
Phosphatidylserine decarboxylase (n-C18:0) | H+ + phosphatidylserine (dioctadecanoyl, n-C18:0) => CO2 + phosphatidylethanolamine (dioctadecanoyl, n-C18:0) | cytoplasm | 4.1.1.65 | - | -
Glycerophosphodiester Phosphodiesterase (Glycerophosphocholine) | sn-Glycero-3-phosphocholine + H2O => Choline + Glycerol 3-phosphate + H+ | cytoplasm | 3.1.4.2, 3.1.4.46 | FC27_RS04865 or FC27_RS10965 | -
Lysophospholipase L1 (2-acylglycerophosphoethanolamine, n-C12:0) | 1-Acyl-sn-glycero-3-phosphoethanolamine (n-C12:0) + H2O => laurate + sn-Glycero-3-phosphoethanolamine + H+ | cytoplasm | 3.1.1.5 | FC27_RS02465 or FC27_RS06615 | -
Glycerophosphodiester phosphodiesterase (Glycerophosphoethanolamine) | sn-Glycero-3-phosphoethanolamine + H2O => Ethanolamine + Glycerol 3-phosphate + H+ | cytoplasm | 3.1.4.46 | FC27_RS04865 or FC27_RS10965 | -
Lysophospholipase L1 (2-acylglycerophosphoethanolamine, n-C14:0) | 1-Acyl-sn-glycero-3-phosphoethanolamine (n-C14:0) + H2O => sn-Glycero-3-phosphoethanolamine + H+ + tetradecanoate (n-C14:0) | cytoplasm | 3.1.1.5 | FC27_RS02465 or FC27_RS06615 | -
Lysophospholipase L1 (2-acylglycerophosphoethanolamine, n-C14:1) | 1-Acyl-sn-glycero-3-phosphoethanolamine (n-C14:1) + H2O => sn-Glycero-3-phosphoethanolamine + H+ + tetradecenoate (n-C14:1) | cytoplasm | 3.1.1.5 | FC27_RS02465 or FC27_RS06615 | -
Lysophospholipase L1 (2-acylglycerophosphoethanolamine, n-C16:0) | 1-Acyl-sn-glycero-3-phosphoethanolamine (n-C16:0) + H2O => sn-Glycero-3-phosphoethanolamine + H+ + Hexadecanoate (n-C16:0) | cytoplasm | 3.1.1.5 | FC27_RS02465 or FC27_RS06615 | -
Lysophospholipase L1 (2-acylglycerophosphoethanolamine, n-C16:1) | 1-Acyl-sn-glycero-3-phosphoethanolamine (n-C16:1) + H2O => sn-Glycero-3-phosphoethanolamine + H+ + Hexadecenoate (n-C16:1) | cytoplasm | 3.1.1.5 | FC27_RS02465 or FC27_RS06615 | -
Lysophospholipase L1 (2-acylglycerophosphoethanolamine, n-C18:0) | 1-Acyl-sn-glycero-3-phosphoethanolamine (n-C18:0) + H2O => sn-Glycero-3-phosphoethanolamine + H+ + octadecanoate (n-C18:0) | cytoplasm | 3.1.1.5 | FC27_RS02465 or FC27_RS06615 | -
Lysophospholipase L1 (2-acylglycerophosphoethanolamine, n-C18:1) | 1-Acyl-sn-glycero-3-phosphoethanolamine (n-C18:1) + H2O => sn-Glycero-3-phosphoethanolamine + H+ + octadecenoate (n-C18:1) | cytoplasm | 3.1.1.5 | FC27_RS02465 or FC27_RS06615 | -
Lysophospholipase L1 (2-acylglycerophosphoglycerol, n-C12:0) | 1-Acyl-sn-glycero-3-phosphoglycerol (n-C12:0) + H2O => laurate + Glycerophosphoglycerol + H+ | cytoplasm | 3.1.1.5 | FC27_RS02465 or FC27_RS06615 | -
Glycerophosphodiester phosphodiesterase (Glycerophosphoglycerol) | Glycerophosphoglycerol + H2O => Glycerol 3-phosphate + Glycerol + H+ | cytoplasm | 3.1.4.46 | FC27_RS04865 or FC27_RS10965 | -
Lysophospholipase L1 (2-acylglycerophosphoglycerol, n-C14:0) | 1-Acyl-sn-glycero-3-phosphoglycerol (n-C14:0) + H2O => Glycerophosphoglycerol + H+ + tetradecanoate (n-C14:0) | cytoplasm | 3.1.1.5 | FC27_RS02465 or FC27_RS06615 | -
Lysophospholipase L1 (2-acylglycerophosphoglycerol, n-C14:1) | 1-Acyl-sn-glycero-3-phosphoglycerol (n-C14:1) + H2O => Glycerophosphoglycerol + H+ + tetradecenoate (n-C14:1) | cytoplasm | 3.1.1.5 | FC27_RS02465 or FC27_RS06615 | -
Lysophospholipase L1 (2-acylglycerophosphoglycerol, n-C16:0) | 1-Acyl-sn-glycero-3-phosphoglycerol (n-C16:0) + H2O => Glycerophosphoglycerol + H+ + Hexadecanoate (n-C16:0) | cytoplasm | 3.1.1.5 | FC27_RS02465 or FC27_RS06615 | -
Lysophospholipase L1 (2-acylglycerophosphoglycerol, n-C16:1) | 1-Acyl-sn-glycero-3-phosphoglycerol (n-C16:1) + H2O => Glycerophosphoglycerol + H+ + Hexadecenoate (n-C16:1) | cytoplasm | 3.1.1.5 | FC27_RS02465 or FC27_RS06615 | -
Lysophospholipase L1 (2-acylglycerophosphoglycerol, n-C18:0) | 1-Acyl-sn-glycero-3-phosphoglycerol (n-C18:0) + H2O => Glycerophosphoglycerol + H+ + octadecanoate (n-C18:0) | cytoplasm | 3.1.1.5 | FC27_RS02465 or FC27_RS06615 | -
Lysophospholipase L1 (2-acylglycerophosphoglycerol, n-C18:1) | 1-Acyl-sn-glycero-3-phosphoglycerol (n-C18:1) + H2O => Glycerophosphoglycerol + H+ + octadecenoate (n-C18:1) | cytoplasm | 3.1.1.5 | FC27_RS02465 or FC27_RS06615 | -
Lysophospholipase L2 (2-acylglycerophosphotidate, n-C12:0) | 2-dodecanoyl-sn-glycerol 3-phosphate + H2O => laurate + Glycerol 3-phosphate + 2 H+ | cytoplasm | 3.1.1.5 | FC27_RS02465 or FC27_RS06615 | -
Lysophospholipase L2 (2-acylglycerophosphotidate, n-C14:0) | 2-tetradecanoyl-sn-glycerol 3-phosphate + H2O => Glycerol 3-phosphate + 2 H+ + tetradecanoate (n-C14:0) | cytoplasm | 3.1.1.5 | FC27_RS02465 or FC27_RS06615 | -
Lysophospholipase L2 (2-acylglycerophosphotidate, n-C14:1) | 2-tetradec-7-enoyl-sn-glycerol 3-phosphate + H2O => Glycerol 3-phosphate + 2 H+ + tetradecenoate (n-C14:1) | cytoplasm | 3.1.1.5 | FC27_RS02465 or FC27_RS06615 | -
Lysophospholipase L2 (2-acylglycerophosphotidate, n-C16:0) | 2-hexadecanoyl-sn-glycerol 3-phosphate + H2O => Glycerol 3-phosphate + 2 H+ + Hexadecanoate (n-C16:0) | cytoplasm | 3.1.1.5 | FC27_RS02465 or FC27_RS06615 | -
Lysophospholipase L2 (2-acylglycerophosphotidate, n-C16:1) | 2-hexadec-9-enoyl-sn-glycerol 3-phosphate + H2O => Glycerol 3-phosphate + 2 H+ + Hexadecenoate (n-C16:1) | cytoplasm | 3.1.1.5 | FC27_RS02465 or FC27_RS06615 | -
Lysophospholipase L2 (2-acylglycerophosphotidate, n-C18:0) | 2-octadecanoyl-sn-glycerol 3-phosphate + H2O => Glycerol 3-phosphate + 2 H+ + octadecanoate (n-C18:0) | cytoplasm | 3.1.1.5 | FC27_RS02465 or FC27_RS06615 | -
Lysophospholipase L2 (2-acylglycerophosphotidate, n-C18:1) | 2-octadec-11-enoyl-sn-glycerol 3-phosphate + H2O => Glycerol 3-phosphate + 2 H+ + octadecenoate (n-C18:1) | cytoplasm | 3.1.1.5 | FC27_RS02465 or FC27_RS06615 | -
Lysophospholipase L2 (2-acylglycerophosphoethanolamine, n-C12:0) | 2-Acyl-sn-glycero-3-phosphoethanolamine (n-C12:0) + H2O => laurate + sn-Glycero-3-phosphoethanolamine + H+ | cytoplasm | 3.1.1.5 | FC27_RS02465 or FC27_RS06615 | -
Lysophospholipase L2 (2-acylglycerophosphoethanolamine, n-C14:0) | 2-Acyl-sn-glycero-3-phosphoethanolamine (n-C14:0) + H2O => sn-Glycero-3-phosphoethanolamine + H+ + tetradecanoate (n-C14:0) | cytoplasm | 3.1.1.5 | FC27_RS02465 or FC27_RS06615 | -
Lysophospholipase L2 (2-acylglycerophosphoethanolamine, n-C14:1) | 2-Acyl-sn-glycero-3-phosphoethanolamine (n-C14:1) + H2O => sn-Glycero-3-phosphoethanolamine + H+ + tetradecenoate (n-C14:1) | cytoplasm | 3.1.1.5 | FC27_RS02465 or FC27_RS06615 | -
Lysophospholipase L2 (2-acylglycerophosphoethanolamine, n-C16:0) | 2-Acyl-sn-glycero-3-phosphoethanolamine (n-C16:0) + H2O => sn-Glycero-3-phosphoethanolamine + H+ + Hexadecanoate (n-C16:0) | cytoplasm | 3.1.1.5 | FC27_RS02465 or FC27_RS06615 | -
Lysophospholipase L2 (2-acylglycerophosphoethanolamine, n-C16:1) | 2-Acyl-sn-glycero-3-phosphoethanolamine (n-C16:1) + H2O => sn-Glycero-3-phosphoethanolamine + H+ + Hexadecenoate (n-C16:1) | cytoplasm | 3.1.1.5 | FC27_RS02465 or FC27_RS06615 | -
Lysophospholipase L2 (2-acylglycerophosphoethanolamine, n-C18:0) | 2-Acyl-sn-glycero-3-phosphoethanolamine (n-C18:0) + H2O => sn-Glycero-3-phosphoethanolamine + H+ + octadecanoate (n-C18:0) | cytoplasm | 3.1.1.5 | FC27_RS02465 or FC27_RS06615 | -
Lysophospholipase L2 (2-acylglycerophosphoethanolamine, n-C18:1) | 2-Acyl-sn-glycero-3-phosphoethanolamine (n-C18:1) + H2O => sn-Glycero-3-phosphoethanolamine + H+ + octadecenoate (n-C18:1) | cytoplasm | 3.1.1.5 | FC27_RS02465 or FC27_RS06615 | -
Lysophospholipase L2 (2-acylglycerophosphoglycerol, n-C12:0) | 2-Acyl-sn-glycero-3-phosphoglycerol (n-C12:0) + H2O => laurate + Glycerophosphoglycerol + H+ | cytoplasm | 3.1.1.5 | FC27_RS02465 or FC27_RS06615 | -
Lysophospholipase L2 (2-acylglycerophosphoglycerol, n-C14:0) | 2-Acyl-sn-glycero-3-phosphoglycerol (n-C14:0) + H2O => Glycerophosphoglycerol + H+ + tetradecanoate (n-C14:0) | cytoplasm | 3.1.1.5 | FC27_RS02465 or FC27_RS06615 | -
Lysophospholipase L2 (2-acylglycerophosphoglycerol, n-C14:1) | 2-Acyl-sn-glycero-3-phosphoglycerol (n-C14:1) + H2O => Glycerophosphoglycerol + H+ + tetradecenoate (n-C14:1) | cytoplasm | 3.1.1.5 | FC27_RS02465 or FC27_RS06615 | -
Lysophospholipase L2 (2-acylglycerophosphoglycerol, n-C16:0) | 2-Acyl-sn-glycero-3-phosphoglycerol (n-C16:0) + H2O => Glycerophosphoglycerol + H+ + Hexadecanoate (n-C16:0) | cytoplasm | 3.1.1.5 | FC27_RS02465 or FC27_RS06615 | -
Lysophospholipase L2 (2-acylglycerophosphoglycerol, n-C16:1) | 2-Acyl-sn-glycero-3-phosphoglycerol (n-C16:1) + H2O => Glycerophosphoglycerol + H+ + Hexadecenoate (n-C16:1) | cytoplasm | 3.1.1.5 | FC27_RS02465 or FC27_RS06615 | -
Lysophospholipase L2 (2-acylglycerophosphoglycerol, n-C18:0) | 2-Acyl-sn-glycero-3-phosphoglycerol (n-C18:0) + H2O => Glycerophosphoglycerol + H+ + octadecanoate (n-C18:0) | cytoplasm | 3.1.1.5 | FC27_RS02465 or FC27_RS06615 | -
Lysophospholipase L2 (2-acylglycerophosphoglycerol, n-C18:1) | 2-Acyl-sn-glycero-3-phosphoglycerol (n-C18:1) + H2O => Glycerophosphoglycerol + H+ + octadecenoate (n-C18:1) | cytoplasm | 3.1.1.5 | FC27_RS02465 or FC27_RS06615 | -
Malonyl-ACP synthase | Acetoacetyl-ACP + CO2 + CoA => Acetyl-CoA + H+ + Malonyl-[acyl-carrier protein] | cytoplasm | - | - | -
apolipoprotein N acyl transferase | Acetyl-CoA + H2O + 2,3,4,5-Tetrahydrodipicolinate <=> N Acetyl L 2 amino 6 oxopimelate + CoA | cytoplasm | 2.3.1.- | FC27_RS07100 | -

Genes: FC27_RS04685, FC27_RS00595, FC27_RS07100, FC27_RS04790, FC27_RS00635, FC27_RS08875, FC27_RS00470, FC27_RS08340, FC27_RS11095, FC27_RS11105, FC27_RS04865, FC27_RS10965, FC27_RS02465, FC27_RS06615, FC27_RS08595